LPS core biosynthesis in Cereibacter ovatus

Class: Bacterial outer membrane biogenesis. Proteins placed by automatic annotation (unreviewed entries).

Member: lipid IVA 3-deoxy-D-manno-octulosonic acid transferase (EC 2.4.99.12). Genes: SAMN05878503_104121 (A0A285CPU1), SAMN05878503_12411 (A0A285D499)
  lipid IVA (E. coli) + CMP-3-deoxy-beta-D-manno-octulosonate = alpha-Kdo-(2->6)-lipid IVA (E. coli) + CMP + H(+) [RHEA:28066]
